L-valine degradation in Puniceibacterium sediminis

Class: Amino-acid degradation. Proteins placed by automatic annotation (unreviewed entries).

Member: 3-hydroxyisobutyrate dehydrogenase (EC 1.1.1.31). Genes: SAMN06265370_1395 (A0A238ZTB7)
  3-hydroxy-2-methylpropanoate + NAD(+) = 2-methyl-3-oxopropanoate + NADH + H(+) [RHEA:17681]
